A KEGG organism pathway
Organism: Crocodylus porosus (Australian saltwater crocodile) (Eukaryotes > Animals > Reptiles > Crocodylia)
Genes are placed on KEGG's reference pathway by orthology. The organism may not use every step.

[Reactions]
- Riboflavin => FMN. ATP + Riboflavin <=> ADP + FMN (R00549, EC 2.7.1.26). Catalysed by riboflavin kinase: RFK (109323601).
- FMN => FAD. ATP + FMN <=> Diphosphate + FAD (R00161, EC 2.7.7.2). Catalysed by FAD synthetase: FLAD1 (109324768).
- FMN => Riboflavin. FMN + H2O <=> Riboflavin + Orthophosphate (R00548, EC 3.1.3.2). Catalysed by low molecular weight phosphotyrosine protein phosphatase: ACP1 (109311691); lysosomal acid phosphatase: ACP2 (109320951).
- FAD => FMN. FAD + H2O <=> AMP + FMN (R00160, EC 3.6.1.9). Catalysed by ectonucleotide pyrophosphatase/phosphodiesterase family member 1/3: ENPP3 (109312020), ENPP1 (109312021).

This pathway is Riboflavin metabolism - Crocodylus porosus (Australian saltwater crocodile).
KEGG pathway cpoo00740
Class: Metabolism > Metabolism of cofactors and vitamins
